Path2Models BMID000000141088: Alanine, aspartate and glutamate metabolism
Organism: Caenorhabditis briggsae
28 reactions and 30 genes.
The model assigns no subsystems; reactions are grouped by the KEGG pathway of their KEGG reaction, so a group may be only a fragment of its pathway. Arrows are two-way because the pipeline did not curate directions.

1. 5-phosphoribosylamine:diphosphate phospho-alpha-D-ribosyltransferase (glutamate-amidating) (MNXR55597_i), EC 2.4.2.14
   H2O + L-glutamine zwitterion + 5-phosphoribosyl diphosphate <=> diphosphate(3-) + 5-phosphonato-D-ribosylaminium(1-) + L-glutamate  (intracellular)
   Genes: CBG18013

2. hydrogen-carbonate:L-glutamine amido-ligase (ADP-forming, carbamate-phosphorylating) (MNXR33037_i), EC 6.3.5.5
   H2O + 2 ATP + L-glutamine zwitterion + bicarbonate <=> 2 H(+) + carbamoyl phosphate(2-) + 2 ADP + L-glutamate + phosphate  (intracellular)
   Genes: CBG00515

3. carbamoyl-phosphate:L-aspartate carbamoyltransferase (MNXR856_i), EC 2.1.3.2
   H(+) + N-carbamoyl-L-aspartate(2-) + phosphate <=> carbamoyl phosphate(2-) + L-aspartate(1-)  (intracellular)
   Genes: CBG00515

4. IMP:L-aspartate ligase (GDP-forming) (MNXR54990_i), EC 6.3.4.4
   H(+) + IMP(2-) + L-aspartate(1-) + GTP <=> 2 H(+) + GDP(2-) + N(6)-(1,2-dicarboxylatoethyl)-AMP(4-) + phosphate  (intracellular)
   Genes: CBG08829

5. N6-(1,2-dicarboxyethyl)AMP AMP-lyase (fumarate-forming) (MNXR514_i), EC 4.3.2.2
   AMP + fumarate(2-) <=> N(6)-(1,2-dicarboxylatoethyl)-AMP(4-)  (intracellular)
   Genes: CBG21917

6. L-aspartate:L-glutamine amido-ligase (AMP-forming) (MNXR33036_i), EC 6.3.5.4
   H2O + ATP + L-glutamine zwitterion + L-aspartate(1-) <=> H(+) + diphosphate(3-) + AMP + L-asparagine zwitterion + L-glutamate  (intracellular)
   Genes: CBG01494 or CBG15441

7. L-aspartate:ammonia ligase (AMP-forming) (MNXR844_i), EC 6.3.1.1, 6.3.5.4
   H(+) + diphosphate(3-) + AMP + L-asparagine zwitterion <=> NH4(+) + ATP + L-aspartate(1-)  (intracellular)
   Genes: CBG01494 or CBG15441

8. L-Aspartate:2-oxoglutarate aminotransferase (MNXR32641_i), EC 2.6.1.1
   oxaloacetate + L-glutamate <=> 2-oxoglutarate + L-aspartate(1-)  (intracellular)
   Genes: CBG05011 or CBG16248 or CBG22238 or CBG04059

9. L-Alanine:2-oxoglutarate aminotransferase (MNXR32635_i), EC 2.6.1.2
   pyruvate + L-glutamate <=> 2-oxoglutarate + L-alanine zwitterion  (intracellular)
   Genes: CBG04059 or CBG03195 or CBG12888 or CBG05011 or CBG16248 or CBG22238

10. L-Glutamate:NADP+ oxidoreductase (transaminating) (MNXR31609_i), EC 1.4.1.13
   H(+) + 2-oxoglutarate + L-glutamine zwitterion + NADPH <=> NADP(+) + 2 L-glutamate  (intracellular)
   Genes: CBG01975 or CBG06199

11. L-glutamate:NAD+ oxidoreductase (transaminating) (MNXR31608_i), EC 1.4.1.14
   H(+) + NADH(2-) + 2-oxoglutarate + L-glutamine zwitterion <=> NAD(+) + 2 L-glutamate  (intracellular)
   Genes: CBG01975 or CBG06199

12. L-glutamate:NAD+ oxidoreductase (deaminating) (MNXR32818_i), EC 1.4.1.2, 1.4.1.3, 1.4.1.4
   H2O + NAD(+) + L-glutamate <=> H(+) + NADH(2-) + NH4(+) + 2-oxoglutarate  (intracellular)
   Genes: CBG06199 or CBG01975

13. L-Glutamate:NADP+ oxidoreductase (deaminating) (MNXR33333_i), EC 1.4.1.13, 1.4.1.2, 1.4.1.3, 1.4.1.4
   H2O + NADP(+) + L-glutamate <=> H(+) + NH4(+) + 2-oxoglutarate + NADPH  (intracellular)
   Genes: CBG06199 or CBG01975

14. 4-aminobutanoate:2-oxoglutarate aminotransferase (MNXR30569_i), EC 2.6.1.19
   4-oxobutanoate + L-glutamate <=> 4-aminobutanoate + 2-oxoglutarate  (intracellular)
   Genes: CBG03400

15. L-glutamate 1-carboxy-lyase (4-aminobutanoate-forming) (MNXR31600_i), EC 4.1.1.15, 4.1.1.19
   H(+) + L-glutamate <=> CO(2) + 4-aminobutanoate  (intracellular)
   Genes: CBG15755

16. 4-aminobutyrate transaminase (pyruvate dependent) (MNXR22781_i), EC 2.6.1.-, 2.6.1.96
   4-oxobutanoate + L-alanine zwitterion <=> 4-aminobutanoate + pyruvate  (intracellular)
   Genes: CBG03400

17. L-Alanine:glyoxylate aminotransferase (MNXR574_i), EC 2.6.1.44
   pyruvate + glycine <=> L-alanine zwitterion + glyoxylate  (intracellular)
   Genes: CBG03195 or CBG12888 or CBG04059

18. L-Alanine:NAD+ oxidoreductase (deaminating) (MNXR621_i), EC 1.4.1.1
   H2O + L-alanine zwitterion + NAD(+) <=> H(+) + NADH(2-) + NH4(+) + pyruvate  (intracellular)
   Genes: CBG03195 or CBG04059 or CBG12888

19. Succinate-semialdehyde:NAD+ oxidoreductase (MNXR4909_i), EC 1.2.1.16, 1.2.1.24
   2 H(+) + NADH(2-) + succinate(2-) <=> 4-oxobutanoate + H2O + NAD(+)  (intracellular)
   Genes: CBG20774

20. (S)-1-pyrroline-5-carboxylate:NAD+ oxidoreductase (MNXR32068_i), EC 1.5.1.-, 1.5.1.12
   2 H2O + (S)-1-pyrroline-5-carboxylate + NAD(+) <=> H(+) + NADH(2-) + L-glutamate  (intracellular)
   Genes: CBG07110

21. L-Glutamate:ammonia ligase (ADP-forming) (MNXR32767_i), EC 6.3.1.2
   H(+) + L-glutamine zwitterion + ADP + phosphate <=> NH4(+) + ATP + L-glutamate  (intracellular)
   Genes: CBG13820 or CBG14820 or CBG19879 or CBG20640 or CBG20737 or CBG04264 or CBG13355 or CBG23724

22. L-Glutamine amidohydrolase (MNXR32746_i), EC 1.4.1.13, 1.4.7.1, 3.5.1.2, 3.5.1.38, 4.3.3.6, 6.3.5.4, 6.3.5.5
   H2O + L-glutamine zwitterion <=> NH4(+) + L-glutamate  (intracellular)
   Genes: CBG04264 or CBG13355 or CBG23724 or CBG13820 or CBG14820 or CBG19879 or CBG20640 or CBG20737

23. (S)-1-pyrroline-5-carboxylate:NADP+ oxidoreductase (MNXR32829_i), EC 1.5.1.12
   2 H2O + (S)-1-pyrroline-5-carboxylate + NADP(+) <=> H(+) + NADPH + L-glutamate  (intracellular)
   Genes: CBG07110

24. L-glutamine:D-fructose-6-phosphate isomerase (deaminating) (MNXR37162_i), EC 2.6.1.16
   L-glutamine zwitterion + beta-D-fructofuranose 6-phosphate(2-) <=> 2-ammonio-2-deoxy-D-glucopyranose 6-phosphate(1-) + L-glutamate  (intracellular)
   Genes: CBG02850 or CBG21221

25. D-Aspartate:oxygen oxidoreductase (deaminating) (MNXR1438_i), EC 1.4.3.1, 1.4.3.15
   H2O + dioxygen + D-aspartate(1-) <=> NH4(+) + hydrogen peroxide + oxaloacetate  (intracellular)
   Genes: CBG04460 or CBG05678

26. L-Asparagine amidohydrolase (MNXR842_i), EC 3.5.1.1, 3.5.1.38, 3.5.5.4
   NH4(+) + L-aspartate(1-) <=> L-asparagine zwitterion + H2O  (intracellular)
   Genes: CBG01494 or CBG15441

27. L-alanine:oxaloacetate aminotransferase (MNXR14595_i), EC 2.6.1.12
   pyruvate + L-aspartate(1-) <=> L-alanine zwitterion + oxaloacetate  (intracellular)
   Genes: CBG03195 or CBG04059 or CBG12888

28. Succinate-semialdehyde:NADP+ oxidoreductase (MNXR4910_i), EC 1.2.1.16, 1.2.1.79
   2 H(+) + succinate(2-) + NADPH <=> 4-oxobutanoate + H2O + NADP(+)  (intracellular)
   Genes: CBG20774

Genes: CBG18013, CBG21917, CBG08829, CBG00515, CBG01494, CBG15441, CBG05011, CBG16248, CBG22238, CBG04059, CBG04460, CBG05678, CBG03195, CBG12888, CBG20774, CBG01975, CBG06199, CBG03400, CBG15755, CBG13820, CBG14820, CBG19879, CBG20640, CBG20737, CBG04264, CBG13355, CBG23724, CBG07110, CBG02850, CBG21221